Organism: Davidia involucrata
Source: MapMan bin assignment (PLAZA 5.0)

Genes assigned to this bin (2):
- Dinv37275
- Dinv35745

MapMan bin: Protein homeostasis > protein quality control > ER Quality Control (ERQC) machinery > BiP chaperone system > co-chaperone (P58/ERdj6)
Identifier: 19.1.1.2.3
Parent bin: Protein homeostasis > protein quality control > ER Quality Control (ERQC) machinery > BiP chaperone system
